One subsystem of Oribacterium_sp._NK2B42_[OrispNK2B42_FD]-draft (thh32/MiMiC2), a genome-scale metabolic model of Oribacterium sp. NK2B42: 30 reactions and 2 genes.

- NADP + R-3-hydroxypalmitoyl-acyl-carrierprotein- <=> H+ + NADPH + 3-oxohexadecanoyl-acp in the cytosol. (3R)-3-Hydroxypalmitoyl-[acyl-carrier-protein]:NADP+ oxidoreductase (EC 1.1.1.100), encoded by scaffold00003_175060_174329.
- NADP + D-3-Hydroxyhexanoyl-[acp] <=> H+ + NADPH + 3-Oxohexanoyl-[acp] in the cytosol. (3R)-3-Hydroxyhexanoyl-[acyl-carrier-protein]:NADP+ oxidoreductase (EC 1.1.1.100), encoded by scaffold00003_175060_174329.
- NADP + (R)-3-Hydroxybutanoyl-[acyl-carrier protein] <=> H+ + NADPH + Acetoacetyl-ACP in the cytosol. (3R)-3-Hydroxybutanoyl-[acyl-carrier protein]:NADP+ oxidoreductase (EC 1.1.1.100), encoded by scaffold00003_175060_174329.
- NADP + D-3-Hydroxydodecanoyl-[acp] <=> H+ + NADPH + 3-oxododecanoyl-acp in the cytosol. (3R)-3-Hydroxydodecanoyl-[acyl-carrier-protein]:NADP+ oxidoreductase (EC 1.1.1.100), encoded by scaffold00003_175060_174329.
- NADP + (R)-3-Hydroxyoctanoyl-[acyl-carrier protein] <=> H+ + NADPH + 3-oxooctanoyl-acp in the cytosol. (3R)-3-Hydroxyoctanoyl-[acyl-carrier-protein]:NADP+ oxidoreductase (EC 1.1.1.100), encoded by scaffold00003_175060_174329.
- NADP + HMA <=> H+ + NADPH + 3-oxotetradecanoyl-acp in the cytosol. (3R)-3-Hydroxytetradecanoyl-[acyl-carrier-protein]:NADP+ oxidoreductase (EC 1.1.1.100), encoded by scaffold00003_175060_174329.
- H+ + Octanoyl-ACP + Malonyl-acyl-carrierprotein- => CO2 + 3-oxodecanoyl-acp + ACP in the cytosol. Octanoyl-[acyl-carrier protein]:malonyl-[acyl-carrier-protein] C-acyltransferase (decarboxylating) (EC 2.3.1.179, 2.3.1.41), encoded by scaffold00003_174142_172916.
- H+ + NADPH + 3-oxodecanoyl-acp => NADP + (R)-3-Hydroxydecanoyl-[acyl-carrier protein] in the cytosol. (3R)-3-Hydroxydecanoyl-[acyl-carrier-protein]:NADP+ oxidoreductase (EC 1.1.1.100), encoded by scaffold00003_175060_174329.
- H+ + Malonyl-acyl-carrierprotein- + Myristoyl-ACP => CO2 + 3-oxohexadecanoyl-acp + ACP in the cytosol. Tetradecanoyl-[acyl-carrier protein]:malonyl-[acyl-carrier-protein] C-acyltransferase (decarboxylating) (EC 2.3.1.179, 2.3.1.41), encoded by scaffold00003_174142_172916.
- H+ + Malonyl-acyl-carrierprotein- + Dodecanoyl-ACP => CO2 + 3-oxotetradecanoyl-acp + ACP in the cytosol. dodecanoyl-[acyl-carrier-protein]:malonyl-[acyl-carrier-protein] C-acyltransferase (decarboxylating) (EC 2.3.1.179, 2.3.1.41), encoded by scaffold00003_174142_172916.
- H+ + Malonyl-acyl-carrierprotein- + Butyryl-ACP => CO2 + 3-Oxohexanoyl-[acp] + ACP in the cytosol. butyryl-[acyl-carrier protein]:malonyl-[acyl-carrier-protein] C-acyltransferase (decarboxylating) (EC 2.3.1.179, 2.3.1.41), encoded by scaffold00003_174142_172916.
- H+ + Malonyl-acyl-carrierprotein- + Decanoyl-ACP => CO2 + 3-oxododecanoyl-acp + ACP in the cytosol. Decanoyl-[acyl-carrier protein]:malonyl-[acyl-carrier-protein] C-acyltransferase (decarboxylating) (EC 2.3.1.179, 2.3.1.41), encoded by scaffold00003_174142_172916.
- H+ + Malonyl-acyl-carrierprotein- + Hexanoyl-ACP => CO2 + 3-oxooctanoyl-acp + ACP in the cytosol. hexanoyl-[acyl-carrier protein]:malonyl-[acyl-carrier-protein] C-acyltransferase (decarboxylating) (EC 2.3.1.179, 2.3.1.41), encoded by scaffold00003_174142_172916.
- H+ + Malonyl-acyl-carrierprotein- + cis-dec-3-enoyl-[acyl-carrier protein] => CO2 + ACP + 3-oxo-cis-dodec-5-enoyl-[acyl-carrier protein] in the cytosol. 3-oxoacyl-[acyl-carrier-protein] synthase (n-C12:1) (EC 2.3.1.179, 2.3.1.41), encoded by scaffold00003_174142_172916.
- H+ + NADPH + 3-oxo-cis-dodec-5-enoyl-[acyl-carrier protein] <=> NADP + (R)-3-hydroxy-cis-dodec-5-enoyl-[acyl-carrier protein] in the cytosol. 3-oxoacyl-[acyl-carrier-protein] reductase (n-C12:1) (EC 1.1.1.100), encoded by scaffold00003_175060_174329.
- H+ + Malonyl-acyl-carrierprotein- + cis-dodec-5-enoyl-[acyl-carrier protein] => CO2 + ACP + 3-oxo-cis-myristol-7-eoyl-[acyl-carrier protein] in the cytosol. 3-oxoacyl-[acyl-carrier-protein] synthase (n-C14:1) (EC 2.3.1.179, 2.3.1.41), encoded by scaffold00003_174142_172916.
- H+ + NADPH + 3-oxo-cis-myristol-7-eoyl-[acyl-carrier protein] <=> NADP + (R)-3-hydroxy-cis-myristol-7-eoyl-[acyl-carrier protein] in the cytosol. 3-oxoacyl-[acyl-carrier-protein] reductase (n-C14:1) (EC 1.1.1.100), encoded by scaffold00003_175060_174329.
- H+ + Malonyl-acyl-carrierprotein- + Tetradecenoyl-ACP => CO2 + ACP + 3-oxo-cis-palm-9-eoyl-[acyl-carrier protein] in the cytosol. 3-oxoacyl-[acyl-carrier-protein] synthase (n-C16:1) (EC 2.3.1.179, 2.3.1.41), encoded by scaffold00003_174142_172916.
- H+ + NADPH + 3-oxo-cis-palm-9-eoyl-[acyl-carrier protein] <=> NADP + (R)-3-hydroxy-cis-palm-9-eoyl-[acyl-carrier protein] in the cytosol. 3-oxoacyl-[acyl-carrier-protein] reductase (n-C16:1) (EC 1.1.1.100), encoded by scaffold00003_175060_174329.
- H+ + Malonyl-acyl-carrierprotein- + Palmitoyl-ACP => CO2 + ACP + 3-Oxooctadecanoyl-[acyl-carrier protein] in the cytosol. 3-oxoacyl-[acyl-carrier-protein] synthase (n-C18:0) (EC 2.3.1.179, 2.3.1.41), encoded by scaffold00003_174142_172916.
- H+ + NADPH + 3-Oxooctadecanoyl-[acyl-carrier protein] <=> NADP + R-3-Hydroxyoctadecanoyl-acyl-carrierprotein- in the cytosol. 3-oxoacyl-[acyl-carrier-protein] reductase (n-C18:0) (EC 1.1.1.100), encoded by scaffold00003_175060_174329.
- H+ + Malonyl-acyl-carrierprotein- + Hexadecenoyl-ACP => CO2 + ACP + 3-oxo-cis-vacc-11-enoyl-[acyl-carrier protein] in the cytosol. 3-oxoacyl-[acyl-carrier-protein] synthase (n-C18:1) (EC 2.3.1.179, 2.3.1.41), encoded by scaffold00003_174142_172916.
- H+ + NADPH + 3-oxo-cis-vacc-11-enoyl-[acyl-carrier protein] <=> NADP + (R)-3-hydroxy-cis-vacc-11-enoyl-[acyl-carrier protein] in the cytosol. 3-oxoacyl-[acyl-carrier-protein] reductase (n-C18:1) (EC 1.1.1.100), encoded by scaffold00003_175060_174329.
- 12 H+ + 8 NADPH + 4 Malonyl-acyl-carrierprotein- + Iso-C6:0 ACP => 4 H2O + 4 CO2 + 8 NADP + 4 ACP + Iso-C14:0 ACP in the cytosol. b-ketoacyl synthetase (Iso-C14:0) (EC 2.3.1.179, 2.3.1.41), encoded by scaffold00003_174142_172916.
- 12 H+ + 8 NADPH + 4 Malonyl-acyl-carrierprotein- + Iso-C7:0 ACP => 4 H2O + 4 CO2 + 8 NADP + 4 ACP + iso-C15:0 ACP in the cytosol. b-ketoacyl synthetase (Iso-C15:0) (EC 2.3.1.179, 2.3.1.41), encoded by scaffold00003_174142_172916.
- 15 H+ + 10 NADPH + 5 Malonyl-acyl-carrierprotein- + Fatty Acid (n-C5:0 ACP) => 5 H2O + 5 CO2 + 10 NADP + 5 ACP + pentadecanoyl-ACP (n-C15:0ACP) in the cytosol. b-ketoacyl synthetase (C15:0) (EC 2.3.1.179, 2.3.1.41), encoded by scaffold00003_174142_172916.
- 15 H+ + 10 NADPH + 5 Malonyl-acyl-carrierprotein- + Iso-C6:0 ACP => 5 H2O + 5 CO2 + 10 NADP + 5 ACP + Iso-C16:0 ACP in the cytosol. b-ketoacyl synthetase (Iso-C16:0) (EC 2.3.1.179, 2.3.1.41), encoded by scaffold00003_174142_172916.
- 18 H+ + 12 NADPH + 6 Malonyl-acyl-carrierprotein- + Fatty Acid (n-C5:0 ACP) => 6 H2O + 6 CO2 + 12 NADP + 6 ACP + heptadecanoyl-ACP (n-C17:0ACP) in the cytosol. b-ketoacyl synthetase (C17:0) (EC 2.3.1.179, 2.3.1.41), encoded by scaffold00003_174142_172916.
- H+ + Malonyl-acyl-carrierprotein- => CO2 + Acetyl-ACP in the cytosol. MALONYL-ACPDECARBOX-RXN (EC 2.3.1.179, 2.3.1.41), encoded by scaffold00003_174142_172916.
- H+ + Malonyl-acyl-carrierprotein- + Acetyl-ACP => CO2 + Acetoacetyl-ACP + ACP in the cytosol. Acyl-[acyl-carrier-protein]:malonyl-[acyl-carrier-protein] C-acyltransferase (decarboxylating) (EC 2.3.1.179, 2.3.1.41), encoded by scaffold00003_174142_172916.

Subsystem: (5Z)-dodecenoate biosynthesis I